MapMan bin: Multi-process regulation > Programmed Cell Death (PCD) system > BON-interacting PCD co-suppressor (BAP)
Species: Davidia involucrata
Database: MapMan bin assignment (PLAZA 5.0)
Identifier: 27.2.6
Parent bin: Multi-process regulation > Programmed Cell Death (PCD) system

Genes assigned to this bin (1):
- Dinv43771
